Protein modification > phosphorylation > TKL protein kinase superfamily > MLK protein kinase families > protein kinase (MLK-II)
Daucus carota, MapMan bin assignment (PLAZA 5.0)

Identifier: 18.4.1.31.2
Parent bin: Protein modification > phosphorylation > TKL protein kinase superfamily > MLK protein kinase families

Genes assigned to this bin (3):
- DCAR_001540
- DCAR_025597
- DCAR_025516
